MapMan bin: Multi-process regulation > circadian clock system > evening element regulation > transcriptional co-activator (LNK)
Species: Sorghum bicolor
Database: MapMan bin assignment (PLAZA 5.0)
Identifier: 27.1.6.1
Parent bin: Multi-process regulation > circadian clock system > evening element regulation

Genes assigned to this bin (2):
- LOC110435648 (protein LNK1-like)
- LOC8074905 (protein LNK2)
